# Protein biosynthesis > translation elongation > eEF2 mRNA-translocation factor activity > regulatory eEF2 diphthamide-modification > diphthamide synthetase (DPH6)

Organism: Sequoiadendron giganteum
Source: MapMan bin assignment (PLAZA 5.0)

Genes assigned to this bin (4):
SEGI_01626, SEGI_03702, SEGI_09343, SEGI_18706

Identifier: 17.5.2.2.6
Parent bin: Protein biosynthesis > translation elongation > eEF2 mRNA-translocation factor activity > regulatory eEF2 diphthamide-modification
